# Human cytomegalovirus infection - Petaurus breviceps papuanus (sugar glider)
KEGG pathway pbrv05163
Organism: Petaurus breviceps papuanus (sugar glider) (Eukaryotes > Animals > Mammals > other Metatheria)
Derived from the reference map by orthology, which does not show that the pathway is active here.
Class: Human Diseases > Infectious disease: viral

[Interactions and regulation (reference wiring, genes placed by orthology)]
PDGFRA activates PIK3CB group (PIK3CB, PIK3CD, PIK3CA, PIK3R2, PIK3R1, 138165020 [PIK3R1_2_3], 138165383 [PIK3R1_2_3]) and GRB2.
GRB2 activates SOS2/SOS1.
SOS2/SOS1 activates NRAS.
NRAS activates RAF1.
RAF1 activates MAP2K1/MAP2K2 by phosphorylation.
MAP2K1/MAP2K2 activates MAPK3/MAPK1 by phosphorylation.
MAPK3/MAPK1 activates CFP and SP1.
PIK3CB group activates Phosphatidylinositol-3,4,5-trisphosphate.
Phosphatidylinositol-3,4,5-trisphosphate activates AKT3/AKT2/AKT1.
AKT3/AKT2/AKT1 activates IKBKG/CHUK/IKBKB by phosphorylation.
AKT3/AKT2/AKT1 inhibits the complex of TSC2 + TSC1.
The complex of TSC2 + TSC1 inhibits RHEB.
RHEB activates MTOR.
MTOR inhibits EIF4EBP1 by phosphorylation.
MTOR activates RPS6KB1/138161665 [RPS6KB]/138161684 [RPS6KB] by phosphorylation.
IKBKG/CHUK/IKBKB indirectly activates NFKB1/RELA.
EGFR activates GRB2.
EGFR indirectly activates PIK3CB group.
TNF activates TNFRSF1A.
TNFRSF1A activates the complex of RIPK1 + TRADD + TRAF5 + TRAF2.
The complex of RIPK1 + TRADD + TRAF5 + TRAF2 activates CHUK/IKBKB/IKBKG.
CHUK/IKBKB/IKBKG phosphorylates NFKBIA.
NFKBIA dissociates from NFKB1/RELA.
NFKB1/RELA induces expression of CCL5, 138164129 [IL8] and IL6.
The complex of ITGAV + ITGB3 activates SRC.
SRC activates RAC1/RAC2/RAC3.
RAC1/RAC2/RAC3 inhibits RHOA/138169606 [RHOA].
CGAS activates Cyclic GMP-AMP.
Cyclic GMP-AMP activates STING1.
STING1 activates TBK1.
TBK1 activates IRF3 by phosphorylation.
IRF3 induces expression of 138161236 [IFNA] and 138161237 [IFNB].
IL1B activates 138171194 [IL1R1].
138171194 [IL1R1] indirectly activates CHUK/IKBKB/IKBKG.
GNB1 group (GNB1, GNB5, GNG3, GNG4, GNG5, GNG7, GNG8, GNG10, GNG14, GNG12, GNG13, GNGT1, GNGT2, 138158300 [GNG11], 138164873 [GNG12]) activates PIK3CB group.
AKT3/AKT2/AKT1 activates CHUK/IKBKB/IKBKG by phosphorylation.
GNA11/138175163 [GNAQ] activates PLCB4 group (PLCB4, PLCB1, PLCB3, PLCB2, 138164108 [PLCB]).
PLCB4 group activates D-myo-Inositol 1,4,5-trisphosphate and Diacylglycerol.
D-myo-Inositol 1,4,5-trisphosphate activates ITPR1/ITPR3/138175799 [ITPR2].
Calcium cation activates CALM2 group (CALM2, CALML6, CALM1, CALM3, CALML4, 138165891 [CALM], 138169057 [CALM]).
CALM2 group binds PPP3CB group (PPP3CB, PPP3CC, PPP3CA, PPP3R1).
PPP3CB group activates NFATC1 group (NFATC1, NFATC2, NFATC3, NFATC4) by dephosphorylation.
NFATC1 group induces expression of 138164129 [IL8] and PTGS2.
PTGS2 indirectly activates Prostaglandin E2.
Prostaglandin E2 activates PTGER1 group (PTGER1, PTGER2, PTGER4, 138165238 [PTGER3]).
PTGER1 group activates GNAS, GNAI3 group (GNAI3, GNAI2, GNAO1, 138175881 [GNAI], 138176031 [GNAI]) and GNB1 group.
PIK3CB group indirectly activates AKT3/AKT2/AKT1.
AKT3/AKT2/AKT1 inhibits GSK3B.
GSK3B inhibits CTNNB1.
CTNNB1 induces expression of CCND1 and MYC.
GNAI3 group inhibits ADCY1 group (ADCY1, ADCY2, ADCY3, ADCY4, ADCY5, ADCY7, ADCY8, ADCY9).
ADCY1 group indirectly activates PRKACA/PRKACB.
PRKACA/PRKACB indirectly activates CTNNB1.
GNAS activates ADCY1 group.
GNA12/GNA13 activates ARHGEF1/ARHGEF11/ARHGEF12.
ARHGEF1/ARHGEF11/ARHGEF12 activates RHOA/138169606 [RHOA].
RHOA/138169606 [RHOA] activates ROCK1/ROCK2.
ROCK1/ROCK2 activates CTNNB1.
IL6 activates IL6R.
IL6R activates 138164896 [JAK1]/138165128 [JAK1].
138164896 [JAK1]/138165128 [JAK1] activates STAT3.
STAT3 induces expression of CCND1 and PTGS2.
GNB1 group activates PLCB4 group.
GNB1 group indirectly activates RHOA/138169606 [RHOA].
RHOA/138169606 [RHOA] indirectly activates MAP2K6.
MAP2K6 activates MAPK14 group (MAPK14, MAPK13, MAPK11, MAPK12).
MAPK14 group indirectly activates CREB1 group (CREB1, ATF2, ATF4, CREB3L4, CREB3L3, CREB3L2, CREB3, CREB3L1, CREB5, ATF6B).
CXCL12 activates CXCR4.
CXCR4 activates GNB1 group.
PRKACA/PRKACB activates CREB1 group.
Calcium cation activates PRKCA/PRKCB/PRKCG.
PRKCA/PRKCB/PRKCG indirectly activates PTK2B.
PTK2B activates the complex of PTK2 + CRK/CRKL + BCAR1/138163037 [BCAR1] + PXN.
IL10RA activates 138164896 [JAK1]/138165128 [JAK1].
The complex of TAP1/138150028 [ABCB2]/138150026 [ABCB3] + TAPBP binds the complex of PDIA3 + 138164823 [CALR]/138165196 [CALR].
The complex of PDIA3 + 138164823 [CALR]/138165196 [CALR] binds 138144764 [MHC1] group (138144764 [MHC1], 138146098 [MHC1], 138150038 [MHC1], 138174635 [MHC1]).
138144764 [MHC1] group binds B2M/138165951 [B2M].
MDM2/138153099 [MDM2] inhibits TP53.
TP53 induces expression of CDKN1A.
CDKN1A inhibits the complex of CDK4/CDK6 + CCND1.
The complex of CDK4/CDK6 + CCND1 phosphorylates RB1.
RB1 dissociates from E2F1/E2F2/E2F3.
CCL5 activates 138161612 [CCR1]/138161438 [CCR3]/138161614 [CCR5].
TNFRSF1A binds TRADD.
TRADD activates FADD.
FADD activates CASP8.
CASP8 activates BID and CASP3/138167367 [CASP3].
BID activates BAX and BAK1.
BAK1 activates 138146538 [CYC].
138146538 [CYC] activates CASP9.
CASP9 activates CASP3/138167367 [CASP3].
BAX activates 138146538 [CYC].
FASLG activates FAS.
FAS activates FADD.

[Genes]
PIK3CB (138142833): phosphatidylinositol-4,5-bisphosphate 3-kinase catalytic subunit alpha/beta/delta [K00922; EC 2.7.1.153]
PIK3CD (138154225): phosphatidylinositol-4,5-bisphosphate 3-kinase catalytic subunit alpha/beta/delta [K00922; EC 2.7.1.153]
PIK3CA (138174464): phosphatidylinositol-4,5-bisphosphate 3-kinase catalytic subunit alpha/beta/delta [K00922; EC 2.7.1.153]
CDK4 (138155249): (RefSeq) cyclin-dependent kinase 4 isoform X1 [K02089; EC 2.7.11.22]
CDK6 (138159864): (RefSeq) cyclin-dependent kinase 6 [K02091; EC 2.7.11.22]
CTNNB1 (138161591): catenin beta 1 [K02105]
BAX (138173347): apoptosis regulator BAX [K02159]
CALM2 (138148815): calmodulin [K02183]
CALML6 (138153900): calmodulin [K02183]
CALM1 (138159680): calmodulin [K02183]
CALM3 (138161973): calmodulin [K02183]
138165891: calmodulin [K02183]
138169057: calmodulin [K02183]
CALML4 (138169090): calmodulin [K02183]
CASP3 (138167346): caspase 3 [K02187; EC 3.4.22.56]
138167367: caspase 3 [K02187; EC 3.4.22.56]
FADD (138144951): FAS-associated death domain protein [K02373]
NFKB1 (138165627): nuclear factor NF-kappa-B p105 subunit [K02580]
PIK3R2 (138143450): phosphoinositide-3-kinase regulatory subunit alpha/beta/delta [K02649]
138165020: phosphoinositide-3-kinase regulatory subunit alpha/beta/delta [K02649]
138165383: phosphoinositide-3-kinase regulatory subunit alpha/beta/delta [K02649]
PIK3R1 (138167502): phosphoinositide-3-kinase regulatory subunit alpha/beta/delta [K02649]
PRKCA (138152611): (RefSeq) protein kinase C alpha type isoform X1 [K02677; EC 2.7.11.13]
RIPK1 (138173542): (RefSeq) receptor-interacting serine\/threonine-protein kinase 1 isoform X1 [K02861; EC 2.7.11.1]
GSK3B (138147461): (RefSeq) glycogen synthase kinase-3 beta isoform X1 [K03083; EC 2.7.11.26]
SOS2 (138156847): son of sevenless [K03099]
SOS1 (138177423): son of sevenless [K03099]
TNF (138150294): tumor necrosis factor superfamily, member 2 [K03156]
TNFRSF1A (138175627): tumor necrosis factor receptor superfamily member 1A [K03158]
TRADD (138159431): tumor necrosis factor receptor type 1-associated DEATH domain protein [K03171]
TRAF2 (138176711): TNF receptor-associated factor 2 [K03173; EC 2.3.2.27]
138161612: C-C chemokine receptor type 1 [K04176]
138161438: C-C chemokine receptor type 3 [K04178]
138161614: C-C chemokine receptor type 5-like [K04180]
CXCR4 (138146123): C-X-C chemokine receptor type 4 [K04189]
PTGER1 (138157375): prostaglandin E receptor 1 [K04258]
PTGER2 (138156794): prostaglandin E receptor 2 [K04259]
138165238: prostaglandin E2 receptor EP3 subtype-like isoform X1 [K04260]
PTGER4 (138167398): prostaglandin E receptor 4 [K04261]
PRKACA (138157385): (RefSeq) cAMP-dependent protein kinase catalytic subunit alpha isoform X1 [K04345; EC 2.7.11.11]
PRKACB (138166178): (RefSeq) cAMP-dependent protein kinase catalytic subunit beta isoform X1 [K04345; EC 2.7.11.11]
GNA12 (138158667): guanine nucleotide-binding protein subunit alpha-12 [K04346]
GNG14 (138157430): guanine nucleotide-binding protein G(I)/G(S)/G(O) subunit gamma-12 [K04347]
138164873: guanine nucleotide-binding protein G(I)/G(S)/G(O) subunit gamma-12 [K04347]
GNG12 (138165248): guanine nucleotide-binding protein G(I)/G(S)/G(O) subunit gamma-12 [K04347]
PPP3CB (138146394): serine/threonine-protein phosphatase 2B catalytic subunit [K04348; EC 3.1.3.16]
PPP3CC (138152040): serine/threonine-protein phosphatase 2B catalytic subunit [K04348; EC 3.1.3.16]
PPP3CA (138169197): serine/threonine-protein phosphatase 2B catalytic subunit [K04348; EC 3.1.3.16]
EGFR (138157940): (RefSeq) epidermal growth factor receptor [K04361; EC 2.7.10.1]
PDGFRA (138175015): (RefSeq) platelet-derived growth factor receptor alpha isoform X1 [K04363; EC 2.7.10.1]
GRB2 (138152519): growth factor receptor-bound protein 2 [K04364]
RAF1 (138158036): (RefSeq) RAF proto-oncogene serine\/threonine-protein kinase [K04366; EC 2.7.11.1]
MAP2K1 (138169106): (RefSeq) dual specificity mitogen-activated protein kinase kinase 1 isoform X1 [K04368; EC 2.7.12.2]
MAP2K2 (138160244): (RefSeq) dual specificity mitogen-activated protein kinase kinase 2 isoform X1 [K04369; EC 2.7.12.2]
MAPK3 (138142603): (RefSeq) mitogen-activated protein kinase 3 isoform X1 [K04371; EC 2.7.11.24]
MAPK1 (138171419): (RefSeq) mitogen-activated protein kinase 1 [K04371; EC 2.7.11.24]
ATF4 (138173010): cyclic AMP-dependent transcription factor ATF-4 [K04374]
CFP (138177134): ETS domain-containing protein Elk-1 [K04375]
MYC (138156088): Myc proto-oncogene protein [K04377]
138171194: interleukin 1 receptor type I [K04386]
FASLG (138144222): tumor necrosis factor ligand superfamily member 6 [K04389]
FAS (138172147): tumor necrosis factor receptor superfamily member 6 [K04390]
RAC1 (138158739): Ras-related C3 botulinum toxin substrate 1 [K04392]
CASP8 (138146686): caspase 8 [K04398; EC 3.4.22.61]
CASP9 (138154236): caspase 9 [K04399; EC 3.4.22.62]
MAP2K6 (138152587): (RefSeq) dual specificity mitogen-activated protein kinase kinase 6 isoform X1 [K04433; EC 2.7.12.2]
CRK (138162485): C-crk adapter molecule crk [K04438]
CRKL (138171408): C-crk adapter molecule crk [K04438]
MAPK14 (138150120): (RefSeq) mitogen-activated protein kinase 14 isoform X1 [K04441; EC 2.7.11.24]
MAPK13 (138150124): (RefSeq) mitogen-activated protein kinase 13 isoform X1 [K04441; EC 2.7.11.24]
MAPK11 (138173051): (RefSeq) mitogen-activated protein kinase 11 [K04441; EC 2.7.11.24]
MAPK12 (138173052): (RefSeq) mitogen-activated protein kinase 12 isoform X1 [K04441; EC 2.7.11.24]
NFATC1 (138166523): nuclear factor of activated T-cells, cytoplasmic 1 [K04446]
ATF2 (138146516): cyclic AMP-dependent transcription factor ATF-2 [K04450]
TP53 (138173979): tumor protein p53 [K04451]
AKT3 (138143237): (RefSeq) RAC-gamma serine\/threonine-protein kinase [K04456; EC 2.7.11.1]
AKT2 (138154252): (RefSeq) RAC-beta serine\/threonine-protein kinase [K04456; EC 2.7.11.1]
AKT1 (138173755): (RefSeq) RAC-alpha serine\/threonine-protein kinase isoform X1 [K04456; EC 2.7.11.1]
CHUK (138148571): (RefSeq) inhibitor of nuclear factor kappa-B kinase subunit alpha isoform X1 [K04467; EC 2.7.11.10]
CCND1 (138144947): G1/S-specific cyclin-D1 [K04503]
RHOA (138167109): Ras homolog gene family, member A [K04513]
138169606: Ras homolog gene family, member A [K04513]
ROCK1 (138170431): (RefSeq) rho-associated protein kinase 1 isoform X1 [K04514; EC 2.7.11.39]
IL1B (138160790): interleukin 1 beta [K04519]
GNAO1 (138157019): guanine nucleotide-binding protein G(o) subunit alpha [K04534]
GNB1 (138154634): guanine nucleotide-binding protein G(I)/G(S)/G(T) subunit beta-1 [K04536]
GNB5 (138169004): guanine nucleotide-binding protein subunit beta-5 [K04539]
GNG3 (138144681): guanine nucleotide-binding protein G(I)/G(S)/G(O) subunit gamma-3 [K04540]
GNG4 (138143601): guanine nucleotide-binding protein G(I)/G(S)/G(O) subunit gamma-4 [K04541]
GNG5 (138166177): guanine nucleotide-binding protein G(I)/G(S)/G(O) subunit gamma-5 [K04542]
GNG7 (138152994): guanine nucleotide-binding protein G(I)/G(S)/G(O) subunit gamma-7 [K04543]
GNG8 (138161974): guanine nucleotide-binding protein G(I)/G(S)/G(O) subunit gamma-8 [K04544]
GNG10 (138158949): guanine nucleotide-binding protein G(I)/G(S)/G(O) subunit gamma-10 [K04545]
138158300: guanine nucleotide-binding protein G(I)/G(S)/G(O) subunit gamma-11 [K04546]
GNG13 (138177362): guanine nucleotide-binding protein G(I)/G(S)/G(O) subunit gamma-13 [K04547]
GNGT1 (138158487): guanine nucleotide-binding protein G(T) subunit gamma-T1 [K04548]
GNGT2 (138143162): guanine nucleotide-binding protein G(I)/G(S)/G(O) subunit gamma-T2 [K04549]
GNAI3 (138162902): guanine nucleotide-binding protein G(i) subunit alpha [K04630]
GNAI2 (138167068): guanine nucleotide-binding protein G(i) subunit alpha [K04630]
138175881: guanine nucleotide-binding protein G(i) subunit alpha [K04630]
138176031: guanine nucleotide-binding protein G(i) subunit alpha [K04630]
GNAS (138149458): guanine nucleotide-binding protein G(s) subunit alpha [K04632]
138175163: guanine nucleotide-binding protein G(q) subunit alpha [K04634]
GNA11 (138174016): guanine nucleotide-binding protein subunit alpha-11 [K04635]
GNA13 (138152603): guanine nucleotide-binding protein subunit alpha-13 [K04639]
SP1 (138171648): transcription factor Sp1 [K04684]
RPS6KB1 (138153771): (RefSeq) ribosomal protein S6 kinase beta-1 isoform X1 [K04688; EC 2.7.11.1]
138161665: ribosomal protein S6 kinase beta-2 [K04688; EC 2.7.11.1]
138161684: ribosomal protein S6 kinase beta-2 [K04688; EC 2.7.11.1]
STAT3 (138145962): signal transducer and activator of transcription 3 [K04692]
BID (138165905): BH3 interacting domain death agonist [K04726]
NFKBIA (138156812): NF-kappa-B inhibitor alpha [K04734]
RELA (138144857): transcription factor p65 [K04735]
ITPR1 (138158103): inositol 1,4,5-triphosphate receptor type 1 [K04958]
138175799: inositol 1,4,5-trisphosphate-gated calcium channel ITPR2 isoform X1 [K04959]
ITPR3 (138150079): inositol 1,4,5-triphosphate receptor type 3 [K04960]
138151643: C-X-C chemokine receptor type 2 [K05050]
IL6R (138153681): interleukin 6 receptor [K05055]
IL10RA (138145070): interleukin 10 receptor alpha [K05134]
IL6 (138161797): interleukin 6 [K05405]
TBK1 (138155514): (RefSeq) serine\/threonine-protein kinase TBK1 isoform X1 [K05410; EC 2.7.11.10]
IRF3 (138173331): interferon regulatory factor 3 [K05411]
138161236: interferon tau-2-like [K05414]
138161237: interferon beta-like [K05415]
CX3CL1 (138176869): C-X3-C motif chemokine 1 [K05508]
138150028: ATP-binding cassette, subfamily B (MDR/TAP), member 2 [K05653; EC 7.4.2.14]
TAP1 (138150215): ATP-binding cassette, subfamily B (MDR/TAP), member 2 [K05653; EC 7.4.2.14]
138150026: antigen peptide transporter 2-like [K05654; EC 7.4.2.14]
SRC (138142500): (RefSeq) proto-oncogene tyrosine-protein kinase Src isoform X1 [K05704; EC 2.7.10.2]
PTK2 (138155932): (RefSeq) focal adhesion kinase 1 isoform X1 [K05725; EC 2.7.10.2]
BCAR1 (138160860): breast cancer anti-estrogen resistance 1 [K05726]
138163037: breast cancer anti-estrogen resistance 1 [K05726]
PXN (138156491): paxillin [K05760]
PLCB4 (138144117): phosphatidylinositol phospholipase C, beta [K05858; EC 3.1.4.11]
PLCB1 (138144134): phosphatidylinositol phospholipase C, beta [K05858; EC 3.1.4.11]
PLCB3 (138144804): phosphatidylinositol phospholipase C, beta [K05858; EC 3.1.4.11]
138164108: phosphatidylinositol phospholipase C, beta [K05858; EC 3.1.4.11]
PLCB2 (138175384): phosphatidylinositol phospholipase C, beta [K05858; EC 3.1.4.11]
CREB1 (138151693): cyclic AMP-responsive element-binding protein 1 [K05870]
PTK2B (138149084): (RefSeq) protein-tyrosine kinase 2-beta [K05871; EC 2.7.10.2]
PPP3R1 (138146829): serine/threonine-protein phosphatase 2B regulatory subunit [K06268]
ITGAV (138143309): integrin alpha V [K06487]
ITGB3 (138152439): integrin beta 3 [K06493]
RB1 (138142585): retinoblastoma-associated protein [K06618]
E2F3 (138164580): transcription factor E2F3 [K06620]
CDKN1A (138150135): cyclin-dependent kinase inhibitor 1A [K06625]
138153099: E3 ubiquitin-protein ligase Mdm2 [K06643; EC 2.3.2.27]
MDM2 (138155852): E3 ubiquitin-protein ligase Mdm2 [K06643; EC 2.3.2.27]
138144764: zinc-alpha-2-glycoprotein-like [K06751]
138146098: zinc-alpha-2-glycoprotein-like [K06751]
138150038: patr class I histocompatibility antigen, B-2 alpha chain-like isoform X1 [K06751]
138174635: RLA class I histocompatibility antigen, alpha chain 11/11-like isoform X1 [K06751]
MTOR (138154328): (RefSeq) serine\/threonine-protein kinase mTOR [K07203; EC 2.7.11.1]
EIF4EBP1 (138152124): eukaryotic translation initiation factor 4E binding protein 1 [K07205]
TSC1 (138147088): tuberous sclerosis 1 [K07206]
TSC2 (138141944): tuberous sclerosis 2 [K07207]
RHEB (138158642): Ras homolog enriched in brain [K07208]
IKBKB (138152084): (RefSeq) inhibitor of nuclear factor kappa-B kinase subunit beta isoform X1 [K07209; EC 2.7.11.10]
IKBKG (138142668): (RefSeq) NF-kappa-B essential modulator isoform X1 [K07210]
ARHGEF12 (138147550): Rho guanine nucleotide exchange factor 12 [K07532]
NRAS (138162824): GTPase NRas [K07828]
RAC2 (138156648): Ras-related C3 botulinum toxin substrate 2 [K07860]
RAC3 (138142914): Ras-related C3 botulinum toxin substrate 3 [K07861]
ADCY1 (138166976): adenylate cyclase 1 [K08041; EC 4.6.1.1]
ADCY2 (138152866): adenylate cyclase 2 [K08042; EC 4.6.1.1]
ADCY3 (138149093): adenylate cyclase 3 [K08043; EC 4.6.1.1]
ADCY4 (138168944): adenylate cyclase 4 [K08044; EC 4.6.1.1]
ADCY5 (138143711): adenylate cyclase 5 [K08045; EC 4.6.1.1]
ADCY7 (138157069): adenylate cyclase 7 [K08047; EC 4.6.1.1]
ADCY8 (138156031): adenylate cyclase 8 [K08048; EC 4.6.1.1]
ADCY9 (138175939): adenylate cyclase 9 [K08049; EC 4.6.1.1]
138165951: beta-2-microglobulin [K08055]
B2M (138175482): beta-2-microglobulin [K08055]
PDIA3 (138175466): protein disulfide-isomerase A3 [K08056; EC 5.3.4.1]
138164823: calreticulin-like [K08057]
138165196: calreticulin-like [K08057]
TAPBP (138150074): TAP binding protein (tapasin) [K08058]
138146538: cytochrome c-like [K08738]
CREB5 (138161749): cyclic AMP-responsive element-binding protein 5 [K09047]
CREB3L4 (138153782): cyclic AMP-responsive element-binding protein 3 [K09048]
CREB3L3 (138160152): cyclic AMP-responsive element-binding protein 3 [K09048]
CREB3L2 (138160382): cyclic AMP-responsive element-binding protein 3 [K09048]
CREB3 (138162024): cyclic AMP-responsive element-binding protein 3 [K09048]
CREB3L1 (138163876): cyclic AMP-responsive element-binding protein 3 [K09048]
ATF6B (138150008): cyclic AMP-dependent transcription factor ATF-6 beta [K09049]
E2F2 (138154613): transcription factor E2F2 [K09389]
TRAF5 (138177552): TNF receptor-associated factor 5 [K09849]
138164129: interleukin 8 [K10030]
CXCL12 (138148540): C-X-C motif chemokine 12 [K10031]
138164896: tyrosine-protein kinase JAK1-like isoform X1 [K11217; EC 2.7.10.2]
138165128: tyrosine-protein kinase JAK1-like [K11217; EC 2.7.10.2]
PTGS2 (138151013): prostaglandin-endoperoxide synthase 2 [K11987; EC 1.14.99.1]
ARHGEF1 (138161884): Rho guanine nucleotide exchange factor 1 [K12330]
ARHGEF11 (138141955): Rho guanine nucleotide exchange factor 11 [K12331]
CCL5 (138162112): C-C motif chemokine 5 [K12499]
STING1 (138174135): stimulator of interferon genes protein isoform X1 [K12654]
138162123: C-C motif chemokine 4-like [K12964]
138162124: C-C motif chemokine 4-like [K12964]
138162125: C-C motif chemokine 4-like [K12964]
BAK1 (138150067): Bcl-2 homologous antagonist/killer [K14021]
NFATC2 (138149422): nuclear factor of activated T-cells, cytoplasmic 2 [K17332]
NFATC3 (138159386): nuclear factor of activated T-cells, cytoplasmic 3 [K17333]
NFATC4 (138168945): nuclear factor of activated T-cells, cytoplasmic 4 [K17334]
ROCK2 (138146817): (RefSeq) rho-associated protein kinase 2 isoform X1 [K17388; EC 2.7.11.39]
E2F1 (138153570): transcription factor E2F1 [K17454]
CGAS (138145380): cyclic GMP-AMP synthase [K17834; EC 2.7.7.86]
PRKCB (138175800): (RefSeq) protein kinase C beta type isoform X1 [K19662; EC 2.7.11.13]
PRKCG (138173391): (RefSeq) protein kinase C gamma type [K19663; EC 2.7.11.13]
TAPBPL (138158292): tapasin-related protein [K28445]
